Oxidative phosphorylation in Hyphomonas johnsonii MHS-2

Class: Energy metabolism. Proteins placed by automatic annotation (unreviewed entries).

Member: cytochrome-c oxidase (EC 7.1.1.9). Genes: HJO_06220 (A0A059FRZ1), HJO_06065 (A0A059FSE8), HJO_00840 (A0A059FTE1)
  4 Fe(II)-[cytochrome c] + O2 + 8 H(+)(in) = 4 Fe(III)-[cytochrome c] + 2 H2O + 4 H(+)(out) [RHEA:11436]
Other members. Genes: HJO_06080 (A0A059FSA0), HJO_06205 (A0A059FSC7)
